EMBL GEMs marine actinobacterium PHSC20C1: Glycerolipid metabolism
Organism: marine actinobacterium PHSC20C1
3 reactions and 3 genes.
The model file names no subsystems; reactions are grouped by the subsystem or pathway that their identifiers have in BiGG, VMH, KEGG or MetaCyc, so a group may be only a fragment of its pathway.

- D-Glyceraldehyde + H+ + Nicotinamide adenine dinucleotide phosphate - reduced => Glycerol + Nicotinamide adenine dinucleotide phosphate in the cytosol. Alcohol dehydrogenase  glycerol  NADP (EC 1.1.1.72), encoded by WP_009771905.1.
- ATP + Dihydroxyacetone => ADP + Dihydroxyacetone phosphate + H+ in the cytosol. Dihydroxyacetone kinase (EC 2.7.1.29), encoded by WP_009772957.1.
- D-Glyceraldehyde + H2O + Nicotinamide adenine dinucleotide => (R)-Glycerate + 2 H+ + Nicotinamide adenine dinucleotide - reduced in the cytosol. D-Glyceraldehyde dehydrogenase (EC 1.2.1.3), encoded by WP_009771873.1.